Gluconeogenesis in Wenyingzhuangia fucanilytica

Class: Carbohydrate biosynthesis. Proteins placed by automatic annotation (unreviewed entries).

Member: glucose-6-phosphate isomerase (EC 5.3.1.9). Genes: pgi (AXE80_13145, A0A1B1Y8U9)
  alpha-D-glucose 6-phosphate = beta-D-fructose 6-phosphate [RHEA:11816]
Member: triose-phosphate isomerase (EC 5.3.1.1). Genes: tpiA (AXE80_04555, A0A1B1Y4B7)
  D-glyceraldehyde 3-phosphate = dihydroxyacetone phosphate [RHEA:18585]
